Organism: Staphylococcus saprophyticus subsp. saprophyticus ATCC 15305 = NCTC 7292. Proteins placed by automatic annotation (unreviewed entries).

Sub-pathway: (R,R)-butane-2,3-diol from pyruvate
Step 2 of 3: acetolactate decarboxylase (EC 4.1.1.5). Genes: SSP0083 (Q4A100)
  (2S)-2-acetolactate + H(+) = (R)-acetoin + CO2 [RHEA:21580]

Pathway: (R,R)-butane-2,3-diol biosynthesis (polyol metabolism) in Staphylococcus saprophyticus subsp. saprophyticus ATCC 15305 = NCTC 7292.
